One subsystem of Gut microbiome atlas model msp_1577, a genome-scale metabolic model of unclassified Clostridiales 5 (metagenomic species pangenome msp_1577): 7 reactions.
The model file names no subsystems; reactions are grouped by the subsystem or pathway that their identifiers have in BiGG, VMH, KEGG or MetaCyc, so a group may be only a fragment of its pathway.

- 2-Oxoglutarate + L-Leucine <=> L-Glutamate + 4MOP in the cytosol. L-Leucine:2-oxoglutarate aminotransferase (EC 2.6.1.42, 2.6.1.6, 2.6.1.67), no gene assigned.
- 2-Oxoglutarate + L-Valine <=> L-Glutamate + 3-Methyl-2-oxobutanoate in the cytosol. L-Valine:2-oxoglutarate aminotransferase (EC 2.6.1.42, 2.6.1.6), no gene assigned.
- 2-Oxoglutarate + L-Isoleucine <=> L-Glutamate + 3MOP in the cytosol. L-Isoleucine:2-oxoglutarate aminotransferase (EC 2.6.1.42), no gene assigned.
- 3-Hydroxyisovaleryl-CoA => H2O + Dimethylacryloyl-CoA in the cytosol. 3-Hydroxyisopentyl-CoA hydro-lyase (EC 4.2.1.17), no gene assigned.
- FADH2 + Dimethylacryloyl-CoA => FAD + Isovaleryl-CoA in the cytosol. 3-Methylbutanoyl-CoA:(acceptor) 2,3-oxidoreductase (EC 1.3.99.3, 1.3.99.10), no gene assigned.
- 2-methyl-3-hydroxy-butyryl-CoA <=> H2O + Tiglyl-CoA in the cytosol. (2S,3S)-3-Hydroxy-2-methylbutanoyl-CoA hydro-liase (EC 4.2.1.17), no gene assigned.
- H2O + Methacrylyl-CoA <=> (S)-3-Hydroxyisobutyryl-CoA in the cytosol. (S)-3-Hydroxyisobutyryl-CoA hydro-lyase (EC 4.2.1.17), no gene assigned.

Subsystem: Valine, leucine and isoleucine degradation